L-homocysteine biosynthesis in Paenirhizobium naphthalenivorans

Class: Amino-acid biosynthesis. Proteins placed by automatic annotation (unreviewed entries).

Sub-pathway: L-homocysteine from S-adenosyl-L-homocysteine
Step 1 of 1: adenosylhomocysteinase (EC 3.13.2.1). Genes: ahcY (RNA01_34990, A0A512HM86)
  S-adenosyl-L-homocysteine + H2O = L-homocysteine + adenosine [RHEA:21708]
